Pentose phosphate pathway in unclassified Sutterella (metagenomic species pangenome msp_1056)
Subsystem of Gut microbiome atlas model msp_1056, a genome-scale metabolic model of unclassified Sutterella (metagenomic species pangenome msp_1056). It holds 10 reactions.
The model file names no subsystems; reactions are grouped by the subsystem or pathway that their identifiers have in BiGG, VMH, KEGG or MetaCyc, so a group may be only a fragment of its pathway.

reaction | equation | compartment | EC | gene rule | PMID
rxn00772: ATP:D-ribose 5-phosphotransferase | ATP + D-Ribose → ADP + ribose-5-phosphate | cytosol | 2.7.1.15 | - | -
rxn00770: ATP:D-ribose-5-phosphate pyrophosphotransferase | ATP + ribose-5-phosphate → AMP + PRPP | cytosol | 2.7.6.1 | - | -
rxn00777: D-Ribose-5-phosphate ketol-isomerase | ribose-5-phosphate ⇌ D-Ribulose5-phosphate | cytosol | 5.3.1.6 | - | -
rxn01116: D-Ribulose-5-phosphate 3-epimerase | D-Ribulose5-phosphate ⇌ D-Xylulose5-phosphate | cytosol | 5.1.3.1 | - | -
rxn00778: D-Ribose 1,5-phosphomutase | Ribose 1-phosphate ⇌ ribose-5-phosphate | cytosol | 5.4.2.2, 5.4.2.7 | - | -
rxn01108: beta-D-Glucose:NAD+ 1-oxoreductase | NAD + beta-D-Glucose ⇌ NADH + H+ + Gluconolactone | cytosol | 1.1.1.47 | - | -
rxn01109: beta-D-Glucose:NADP+ 1-oxoreductase | NADP + beta-D-Glucose ⇌ NADPH + H+ + Gluconolactone | cytosol | 1.1.1.47 | - | -
rxn01200: Sedoheptulose-7-phosphate:D-glyceraldehyde-3-phosphate | Glyceraldehyde3-phosphate + Sedoheptulose7-phosphate → ribose-5-phosphate + D-Xylulose5-phosphate | cytosol | 2.2.1.1 | - | -
rxn01277: D-gluconate:NADP+ oxidoreductase | NADPH + H+ + 2-Dehydro-D-gluconate → NADP + GLCN | cytosol | 1.1.1.215 | - | -
rxn01987: Deoxyribokinase | ADP + deoxyribose-5-phosphate ⇌ ATP + Thyminose | cytosol | 2.7.1.15 | - | -